MapMan bin: Protein modification > phosphorylation > protein serine/threonine phosphatase superfamily > PPP Fe-Zn-dependent phosphatase families > PPKL-class phosphatase (BSU/BSL)
Species: Fragaria vesca
Database: MapMan bin assignment (PLAZA 5.0)
Identifier: 18.4.25.1.7
Parent bin: Protein modification > phosphorylation > protein serine/threonine phosphatase superfamily > PPP Fe-Zn-dependent phosphatase families

Genes assigned to this bin (2):
- FvH4_2g24460
- FvH4_3g26300
